A KEGG organism pathway
Organism: Kazachstania africana (Eukaryotes > Fungi > Ascomycetes > Saccharomycetes)
Derived from the reference map by orthology, which does not show that the pathway is active here.

Interactions and regulation (reference wiring, genes placed by orthology):
  Key: -> activation, -| inhibition, => induced expression, =| repressed expression, --- binding, -+- dissociation, ..> indirect effect, -/- lost interaction, ... state change.
  4-Aminobutanoate is linked to KAFR0J01200 (relation type not given)
  Glycine is linked to KAFR0J01200 (relation type not given)

Genes:
  KAFR0G01080 (KAFR_0G01080): hypothetical protein [K02677; EC 2.7.11.13]
  KAFR0F01800 (KAFR_0F01800): hypothetical protein [K04345; EC 2.7.11.11]
  KAFR0G00480 (KAFR_0G00480): hypothetical protein [K04345; EC 2.7.11.11]
  KAFR0K00330 (KAFR_0K00330): hypothetical protein [K04345; EC 2.7.11.11]
  KAFR0B00560 (KAFR_0B00560): hypothetical protein [K04630]
  KAFR0G01970 (KAFR_0G01970): hypothetical protein [K04536]
  KAFR0J01200 (KAFR_0J01200): hypothetical protein [K15015]

This pathway is Neuroactive ligand signaling - Kazachstania africana.
KEGG pathway kaf04082
Class: Environmental Information Processing > Signaling molecules and interaction

Neuroactive ligand signaling is a process where receptors and ligands on the cell membrane initiate intracellular signaling pathways. It plays a crucial role in the development of various brain disorders.
